Methylglyoxal degradation in Achromobacter arsenitoxydans SY8

Class: Secondary metabolite metabolism. Proteins placed by automatic annotation (unreviewed entries).

Sub-pathway: (R)-lactate from methylglyoxal
Step 1 of 2: lactoylglutathione lyase (EC 4.4.1.5). Genes: KYC_27758 (H0FFI2)
  (R)-S-lactoylglutathione = methylglyoxal + glutathione [RHEA:19069]
Step 2 of 2: hydroxyacylglutathione hydrolase (EC 3.1.2.6). Genes: gloB (KYC_14115, H0F7S5)
  an S-(2-hydroxyacyl)glutathione + H2O = a 2-hydroxy carboxylate + glutathione + H(+) [RHEA:21864]
